Pathway: RNA degradation - Geobacter sulfurreducens PCA
KEGG pathway gsu03018
Organism: Geobacter sulfurreducens PCA (Prokaryotes > Bacteria > Thermodesulfobacteriota > Geobacter)
Genes are placed on KEGG's reference pathway by orthology. The organism may not use every step.
Class: Genetic Information Processing > Folding, sorting and degradation

Genes:
  GSU0921: ribonuclease, Rne/Rng family [K08300; EC 3.1.26.12]
  rhlB (GSU0522): ATP-dependent RNA helicase RhlB [K03732; EC 5.6.2.7]
  eno (GSU2286): enolase [K01689; EC 4.2.1.11]
  pnp (GSU1593): polyribonucleotide nucleotidyltransferase [K00962; EC 2.7.7.8]
  rhlE-2 (GSU0914): ATP-dependent RNA helicase RhlE [K11927; EC 5.6.2.7]
  rnr (GSU1485): exoribonuclease R [K12573; EC 3.1.13.1]
  recQ (GSU0898): ATP-dependent DNA helicase RecQ [K03654; EC 5.6.2.4]
  rho (GSU3108): transcription termination factor Rho [K03628]
  rny (GSU1137): endoribonuclease Y [K18682; EC 3.1.-.-]
  GSU3113: metal-dependent hydrolase, beta-lactamase superfamily [K12574; EC 3.1.-.-]
  pfk-2 (GSU2068): 6-phosphofructokinase, ATP-dependent [K00850; EC 2.7.1.11]
  dnaK (GSU0033): chaperone protein DnaK [K04043]
  groEL (GSU3340): chaperonin GroEL [K04077; EC 5.6.1.7]
  hfq (GSU1999): RNA-binding protein Hfq [K03666]
  ppk-1 (GSU3323): polyphosphate kinase [K00937; EC 2.7.4.1]
  ccaC (GSU2184): cytidine-specific tRNA nucleotidyltransferase [K00970; EC 2.7.7.19]
  pcnB (GSU3250): nucleic acid-independent polyadenylating polymerase [K00970; EC 2.7.7.19]
